A KEGG organism pathway
Organism: Trichoplax adhaerens (placozoan) (Eukaryotes > Animals > other Eumetazoa > Placozoans)
The steps and any description are KEGG's general ones. This genome's genes are matched to them by orthology.

[Reaction sequence 1 (genes listed for only part of it)]
1. [Protein]-L-serine + UDP-N-acetyl-D-galactosamine => Tn antigen. UDP-N-acetyl-D-galactosamine + [Protein]-L-serine <=> UDP + Tn antigen (R05907, EC 2.4.1.41). Catalysed by polypeptide N-acetylgalactosaminyltransferase: TRIADDRAFT_11844, TRIADDRAFT_22201, TRIADDRAFT_22565, TRIADDRAFT_22839, TRIADDRAFT_22976, TRIADDRAFT_23005, TRIADDRAFT_23130, TRIADDRAFT_27135, TRIADDRAFT_27318.
2. Tn antigen => Thomsen-Friedenreich antigen. Reaction R05908. No gene is listed for this step.
3. Thomsen-Friedenreich antigen => (Gal)1 (GalNAc)1 (GlcNAc)1 (Ser/Thr)1. UDP-N-acetyl-D-glucosamine + Thomsen-Friedenreich antigen <=> UDP + G00025 (R05912, EC 2.4.1.102). Catalysed by beta-1,3-galactosyl-O-glycosyl-glycoprotein beta-1,6-N-acetylglucosaminyltransferase: TRIADDRAFT_51949; N-acetylglucosaminyltransferase 3, mucin type: TRIADDRAFT_14428, TRIADDRAFT_57812.
4. From the product of step 1: Tn antigen => (GalNAc)1 (GlcNAc)1 (Ser/Thr)1. Reaction R05909. No gene is listed for this step.
5. (GalNAc)1 (GlcNAc)1 (Ser/Thr)1 => (GalNAc)1 (GlcNAc)2 (Ser/Thr)1. UDP-N-acetyl-D-glucosamine + G00028 <=> UDP + G00029 (R05915, EC 2.4.1.148). Catalysed by N-acetylglucosaminyltransferase 3, mucin type: TRIADDRAFT_14428, TRIADDRAFT_57812.
6. From the product of step 1: Tn antigen => (GalNAc)1 (GlcNAc)1 (Ser/Thr)1. UDP-N-acetyl-D-glucosamine + Tn antigen <=> UDP + G00031 (R05910, EC 2.4.1.102). Catalysed by beta-1,3-galactosyl-O-glycosyl-glycoprotein beta-1,6-N-acetylglucosaminyltransferase: TRIADDRAFT_51949.

This pathway is Mucin type O-glycan biosynthesis - Trichoplax adhaerens (placozoan).
KEGG pathway tad00512
Class: Metabolism > Glycan biosynthesis and metabolism
